Organism: Aminomonas paucivorans DSM 12260, genome GCF_000165795.1 (Synergistota); 6 of 9 orthologous groups of one pathway present.

- SecA, Preprotein translocase subunit SecA (COG0653): APAU_RS05145 (WP_006300644.1, 895 aa)
- SecE, Preprotein translocase subunit SecE (COG0690): APAU_RS09710 (WP_040345058.1, 60 aa)
- SecY, Preprotein translocase subunit SecY (COG0201): APAU_RS08205 (WP_006301259.1, 430 aa)
- Srp, Signal recognition particle GTPase Srp/Ffh (COG0541): APAU_RS03795 (WP_006300367.1, 448 aa)
- FtsY, Signal recognition particle GTPase FtsY (COG0552): APAU_RS06750 (WP_006300972.1, 314 aa)
- YidC, Membrane protein insertase Oxa1/YidC/SpoIIIJ (COG0706): APAU_RS05525 (WP_006300736.1, 253 aa)
Not found in this genome: SecB (COG1952), SecG (COG1314), Oxa1 (COG1422)

Pathway or system: Sec pathway.
